A KEGG organism pathway
Organism: Ruficoccus sp. ZRK36 (Prokaryotes > Bacteria > Verrucomicrobiota > Ruficoccus)
Genes are placed on KEGG's reference pathway by orthology. The organism may not use every step.
Only part of this genome's gene assignments is listed here.

Genes:
  ppk1 (K0V07_06660): polyphosphate kinase [K00937; EC 2.7.4.1]
  eno (K0V07_07635): phosphopyruvate hydratase [K01689; EC 4.2.1.11]
  rho (K0V07_06120): transcription termination factor Rho [K03628]
  rho (K0V07_09465): transcription termination factor Rho [K03628]
  dnaK (K0V07_14865): molecular chaperone DnaK [K04043]
  groL (K0V07_14875): chaperonin GroEL [K04077; EC 5.6.1.7]
  rny (K0V07_01105): ribonucrease Y [K18682; EC 3.1.-.-]
  ppk2 (K0V07_00110): polyphosphate kinase [K22468; EC 2.7.4.34]

Name of this pathway: RNA degradation - Ruficoccus sp. ZRK36
KEGG pathway rufi03018
Class: Genetic Information Processing > Folding, sorting and degradation

The correct processing, quality control and turnover of cellular RNA molecules are critical to many aspects in the expression of genetic information. In eukaryotes, two major pathways of mRNA decay exist and both pathways are initiated by poly(A) shortening of the mRNA. In the 5' to 3' pathway, this is followed by decapping which then permits the 5' to 3' exonucleolytic degradation of transcripts. In the 3' to 5' pathway, the exosome, a large multisubunit complex, plays a key role. The exosome exists in archaeal cells, too. In bacteria, endoribonuclease E, a key enzyme involved in RNA decay and processing, organizes a protein complex called degradosome. RNase E or R interacts with the phosphate-dependent exoribonuclease polynucleotide phosphorylase, DEAD-box helicases, and additional factors in the RNA-degrading complex.
